Protein modification > lipidation > Cys-linked S-acylation > protein S-acyltransferase
Oryza sativa Kitaake, MapMan bin assignment (PLAZA 5.0)

Identifier: 18.3.3.1
Parent bin: Protein modification > lipidation > Cys-linked S-acylation

Genes assigned to this bin (3):
- OsKitaake02g065800
- OsKitaake06g231000
- OsKitaake11g163100
